One subsystem of 1968889.3 (emmamglass/ProbioticsAndWomensHealth), a genome-scale metabolic model of Streptococcus downii: 6 reactions and 16 genes.
The model file names no subsystems; reactions are grouped by the subsystem or pathway that their identifiers have in BiGG, VMH, KEGG or MetaCyc, so a group may be only a fragment of its pathway.
Gene identifiers with a prefix, such as stv:V470_03010, appear to be sequence matches in KEGG and can belong to other species.

1. O-phosphorylhomoserine phosphate-lyase (adding selenocysteine), EC 2.5.1.48
   Selenocysteine + O-Phosphorylhomoserine <=> Selenocystathionine + Phosphate  (cytosol)
   Genes: stv:V470_03010

2. Selenocystathionine L-homocysteine-lyase (deaminating), EC 4.4.1.8
   H2O + Selenocystathionine <=> NH3 + Pyruvate + Selenohomocysteine  (cytosol)
   Genes: stv:V470_03015

3. 5-methyltetrahydropteroyltri-L-glutamate:L-selenohomocysteine Se-methyltransferase, EC 2.1.1.13, 2.1.1.14
   5-Methyltetrahydropteroyltri-L-glutamate + Selenohomocysteine <=> Tetrahydropteroyltri-L-glutamate + Selenomethionine  (cytosol)
   Genes: daa:AKL17_2636 or stv:V470_07415

4. ATP:selenate adenylyltransferase, EC 2.7.7.4
   Selenate + ATP <=> PPi + Adenylylselenate  (cytosol)
   Genes: bob:GN304_01215 or rpe:RPE_1761 or rpd:RPD_1153 or cfm:BJL90_12025 or bvl:BF3285c1_0489 or fer:FNB15_04195 or gur:Gura_3828

5. Hydrogen selenide:NADP+ oxidoreductase, EC 1.8.1.-, 1.8.1.9
   Selenite + 3 NADPH + 4 H+ <=> 3 H2O + 3 NADP + Selenide  (cytosol)
   Genes: elt:FGE20_09960 or msal:DSM43276_02439 or sor:SOR_1321 or pasa:BAOM_2122 or bprc:D521_1445

6. methaneselenol:NADP+ oxidoreductase, EC 1.8.1.9
   Methylselenic acid + 2 NADPH + 3 H+ <=> Methaneselenol + 2 H2O + 2 NADP  (cytosol)
   Genes: elt:FGE20_09960 or msal:DSM43276_02439 or sor:SOR_1321 or pasa:BAOM_2122 or bprc:D521_1445

Subsystem: Selenocompound metabolism